EMBL GEMs Pragia fontium 24613: Transport, Inner Membrane (part 1 of 2)
Organism: Pragia fontium 24613
234 reactions and 131 genes.
The model file names no subsystems; reactions are grouped by the subsystem or pathway that their identifiers have in BiGG, VMH, KEGG or MetaCyc, so a group may be only a fragment of its pathway.

- 1,2-Diacyl-sn-glycerol (dihexadec-9-enoyl, n-C16:1) [periplasm] -> 1,2-Diacyl-sn-glycerol (dihexadec-9-enoyl, n-C16:1) [cytosol]. 1,2 diacylglycerol transport via flipping (periplasm to cytoplasm, n-C16:1), no gene assigned.
- 1,2-Diacyl-sn-glycerol (dioctadec-11-enoyl, n-C18:1) [periplasm] -> 1,2-Diacyl-sn-glycerol (dioctadec-11-enoyl, n-C18:1) [cytosol]. 1,2 diacylglycerol transport via flipping (periplasm to cytoplasm, n-C18:1), no gene assigned.
- (R)-Propane-1,2-diol [periplasm] <-> (R)-Propane-1,2-diol [cytosol]. (R)-Propane-1,2-diol facilitated transport (periplasm), no gene assigned.
- 2,3-diaminopropionate [periplasm] + H+ [periplasm] -> 2,3-diaminopropionate [cytosol] + H+ [cytosol]. 2,3-diaminopropionate transport in via proton symport, no gene assigned.
- 2-dodecanoyl-sn-glycerol 3-phosphate [periplasm] -> 2-dodecanoyl-sn-glycerol 3-phosphate [cytosol]. 2-Acyl-sn-glycero-3-phosphatidate (n-C12:0) transporter via facilitated diffusion (periplasm), encoded by WP_047781821.1.
- 2-tetradecanoyl-sn-glycerol 3-phosphate [periplasm] -> 2-tetradecanoyl-sn-glycerol 3-phosphate [cytosol]. 2-Acyl-sn-glycero-3-phosphatidate (n-C14:0) transporter via facilitated diffusion (periplasm), encoded by WP_047781821.1.
- 2-tetradec-7-enoyl-sn-glycerol 3-phosphate [periplasm] -> 2-tetradec-7-enoyl-sn-glycerol 3-phosphate [cytosol]. 2-Acyl-sn-glycero-3-phosphatidate (n-C14:1) transporter via facilitated diffusion (periplasm), encoded by WP_047781821.1.
- 2-hexadecanoyl-sn-glycerol 3-phosphate [periplasm] -> 2-hexadecanoyl-sn-glycerol 3-phosphate [cytosol]. 2-Acyl-sn-glycero-3-phosphatidate (n-C16:0) transporter via facilitated diffusion (periplasm), encoded by WP_047781821.1.
- 2-hexadec-9-enoyl-sn-glycerol 3-phosphate [periplasm] -> 2-hexadec-9-enoyl-sn-glycerol 3-phosphate [cytosol]. 2-Acyl-sn-glycero-3-phosphatidate (n-C16:1) transporter via facilitated diffusion (periplasm), encoded by WP_047781821.1.
- 2-octadecanoyl-sn-glycerol 3-phosphate [periplasm] -> 2-octadecanoyl-sn-glycerol 3-phosphate [cytosol]. 2-Acyl-sn-glycero-3-phosphatidate (n-C18:0) transporter via facilitated diffusion (periplasm), encoded by WP_047781821.1.
- 2-octadec-11-enoyl-sn-glycerol 3-phosphate [periplasm] -> 2-octadec-11-enoyl-sn-glycerol 3-phosphate [cytosol]. 2-Acyl-sn-glycero-3-phosphatidate (n-C18:1) transporter via facilitated diffusion (periplasm), encoded by WP_047781821.1.
- 2-Acyl-sn-glycero-3-phosphoethanolamine (n-C12:0) [periplasm] -> 2-Acyl-sn-glycero-3-phosphoethanolamine (n-C12:0) [cytosol]. 2-Acyl-sn-glycero-3-phosphoethanolamine (n-C12:0) transporter via facilitated diffusion (periplasm), encoded by WP_047781821.1.
- 2-Acyl-sn-glycero-3-phosphoethanolamine (n-C14:0) [periplasm] -> 2-Acyl-sn-glycero-3-phosphoethanolamine (n-C14:0) [cytosol]. 2-Acyl-sn-glycero-3-phosphoethanolamine (n-C14:0) transporter via facilitated diffusion (periplasm), encoded by WP_047781821.1.
- 2-Acyl-sn-glycero-3-phosphoethanolamine (n-C14:1) [periplasm] -> 2-Acyl-sn-glycero-3-phosphoethanolamine (n-C14:1) [cytosol]. 2-Acyl-sn-glycero-3-phosphoethanolamine (n-C14:1) transporter via facilitated diffusion (periplasm), encoded by WP_047781821.1.
- 2-Acyl-sn-glycero-3-phosphoethanolamine (n-C16:0) [periplasm] -> 2-Acyl-sn-glycero-3-phosphoethanolamine (n-C16:0) [cytosol]. 2-Acyl-sn-glycero-3-phosphoethanolamine (n-C16:0) transporter via facilitated diffusion (periplasm), encoded by WP_047781821.1.
- 2-Acyl-sn-glycero-3-phosphoethanolamine (n-C16:1) [periplasm] -> 2-Acyl-sn-glycero-3-phosphoethanolamine (n-C16:1) [cytosol]. 2-Acyl-sn-glycero-3-phosphoethanolamine (n-C16:1) transporter via facilitated diffusion (periplasm), encoded by WP_047781821.1.
- 2-Acyl-sn-glycero-3-phosphoethanolamine (n-C18:0) [periplasm] -> 2-Acyl-sn-glycero-3-phosphoethanolamine (n-C18:0) [cytosol]. 2-Acyl-sn-glycero-3-phosphoethanolamine (n-C18:0) transporter via facilitated diffusion (periplasm), encoded by WP_047781821.1.
- 2-Acyl-sn-glycero-3-phosphoethanolamine (n-C18:1) [periplasm] -> 2-Acyl-sn-glycero-3-phosphoethanolamine (n-C18:1) [cytosol]. 2-Acyl-sn-glycero-3-phosphoethanolamine (n-C18:1) transporter via facilitated diffusion (periplasm), encoded by WP_047781821.1.
- 2-Acyl-sn-glycero-3-phosphoglycerol (n-C12:0) [periplasm] -> 2-Acyl-sn-glycero-3-phosphoglycerol (n-C12:0) [cytosol]. 2-Acyl-sn-glycero-3-phosphoglycerol (n-C12:0) transporter via facilitated diffusion (periplasm), encoded by WP_047781821.1.
- 2-Acyl-sn-glycero-3-phosphoglycerol (n-C14:0) [periplasm] -> 2-Acyl-sn-glycero-3-phosphoglycerol (n-C14:0) [cytosol]. 2-Acyl-sn-glycero-3-phosphoglycerol (n-C14:0) transporter via facilitated diffusion (periplasm), encoded by WP_047781821.1.
- 2-Acyl-sn-glycero-3-phosphoglycerol (n-C14:1) [periplasm] -> 2-Acyl-sn-glycero-3-phosphoglycerol (n-C14:1) [cytosol]. 2-Acyl-sn-glycero-3-phosphoglycerol (n-C14:1) transporter via facilitated diffusion (periplasm), encoded by WP_047781821.1.
- 2-Acyl-sn-glycero-3-phosphoglycerol (n-C16:0) [periplasm] -> 2-Acyl-sn-glycero-3-phosphoglycerol (n-C16:0) [cytosol]. 2-Acyl-sn-glycero-3-phosphoglycerol (n-C16:0) transporter via facilitated diffusion (periplasm), encoded by WP_047781821.1.
- 2-Acyl-sn-glycero-3-phosphoglycerol (n-C16:1) [periplasm] -> 2-Acyl-sn-glycero-3-phosphoglycerol (n-C16:1) [cytosol]. 2-Acyl-sn-glycero-3-phosphoglycerol (n-C16:1) transporter via facilitated diffusion (periplasm), encoded by WP_047781821.1.
- 2-Acyl-sn-glycero-3-phosphoglycerol (n-C18:0) [periplasm] -> 2-Acyl-sn-glycero-3-phosphoglycerol (n-C18:0) [cytosol]. 2-Acyl-sn-glycero-3-phosphoglycerol (n-C18:0) transporter via facilitated diffusion (periplasm), encoded by WP_047781821.1.
- 2-Acyl-sn-glycero-3-phosphoglycerol (n-C18:1) [periplasm] -> 2-Acyl-sn-glycero-3-phosphoglycerol (n-C18:1) [cytosol]. 2-Acyl-sn-glycero-3-phosphoglycerol (n-C18:1) transporter via facilitated diffusion (periplasm), encoded by WP_047781821.1.
- H+ [periplasm] + 2-Dehydro-D-gluconate [periplasm] -> H+ [cytosol] + 2-Dehydro-D-gluconate [cytosol]. 2DHGLCNkt tpp, no gene assigned.
- Phosphate [cytosol] + D-Glycerate 2-phosphate [periplasm] -> D-Glycerate 2-phosphate [cytosol] + Phosphate [periplasm]. D Glycerate 2 phosphate phosphate antiporter periplasm, encoded by WP_047781878.1.
- 3-Hydroxypropanoate [cytosol] + H+ [cytosol] -> 3-Hydroxypropanoate [periplasm] + H+ [periplasm]. 3-hydroxypropionate transport via proton symport (periplasm), no gene assigned.
- H+ [periplasm] + 3-Oxoadipate [periplasm] <-> H+ [cytosol] + 3-Oxoadipate [cytosol]. 3OXOADPt LPAREN pp RPAREN, no gene assigned.
- Phosphate [cytosol] + 3-Phospho-D-glycerate [periplasm] -> 3-Phospho-D-glycerate [cytosol] + Phosphate [periplasm]. 3 Phospho D glycerate phosphate antiporter periplasm, encoded by WP_047781878.1.
- H+ [periplasm] + 4-Hydroxyphenylacetate [periplasm] -> H+ [cytosol] + 4-Hydroxyphenylacetate [cytosol]. 4 hydroxyphenylacetate transport in via proton symport periplasm, encoded by WP_047779717.1 or WP_047781238.1 or WP_047781859.1 or WP_047781866.1.
- H+ [periplasm] + 4-Hydroxy-L-threonine [periplasm] <-> 4-Hydroxy-L-threonine [cytosol] + H+ [cytosol]. 4-hydroxy-L-threonine transport, no gene assigned.
- 5-Dehydro-D-gluconate [periplasm] + H+ [periplasm] <-> 5-Dehydro-D-gluconate [cytosol] + H+ [cytosol]. 5-Dehydro-D-gluconate transport via proton symport, reversible (periplasm), encoded by WP_047782767.1.
- 5-Methylthio-D-ribose [cytosol] + H+ [cytosol] -> 5-Methylthio-D-ribose [periplasm] + H+ [periplasm]. 5-Methylthio-D-ribose transport via proton symport (periplasm), no gene assigned.
- Acetoacetate [periplasm] + H+ [periplasm] <-> Acetoacetate [cytosol] + H+ [cytosol]. Acetoacetate transport via proton symport  (periplasm), encoded by WP_047782107.1.
- Acetaldehyde [periplasm] <-> Acetaldehyde [cytosol]. Acetaldehyde reversible transport (periplasm), spontaneous (no gene).
- O-Acetyl-L-serine [cytosol] -> O-Acetyl-L-serine [periplasm]. O-Acetyl-L-serine export via facilitated transport, encoded by WP_047779674.1 or WP_047781068.1.
- Acetate [periplasm] + H+ [periplasm] <-> Acetate [cytosol] + H+ [cytosol]. Acetate reversible transport via proton symport (periplasm), encoded by WP_082118996.1.
- Acetate [periplasm] + Sodium [periplasm] <-> Acetate [cytosol] + Sodium [cytosol]. Na+/Acetate symport (periplasm), encoded by WP_047782199.1.
- Adenine [periplasm] + H+ [periplasm] <-> Adenine [cytosol] + H+ [cytosol]. Adenine transport via proton symport (reversible) (periplasm), encoded by WP_047779439.1 or WP_047782655.1 or WP_082118913.1.
- Adenosine [periplasm] + H+ [periplasm] <-> Adenosine [cytosol] + H+ [cytosol]. Adenosine transport in via proton symport (periplasm), encoded by WP_047780683.1.
- 2-Oxoglutarate [periplasm] + H+ [periplasm] <-> 2-Oxoglutarate [cytosol] + H+ [cytosol]. 2-oxoglutarate reversible transport via symport (periplasm), no gene assigned.
- ATP [cytosol] + H2O [cytosol] + D-Alanyl-D-alanine [periplasm] -> ADP [cytosol] + D-Alanyl-D-alanine [cytosol] + H+ [cytosol] + Phosphate [cytosol]. D-alanyl-D-alanine (DalaDala) transport via ABC system (periplasm), encoded by WP_047780790.1 and WP_047780791.1 and WP_047780792.1 and WP_047780793.1 and WP_047780794.1.
- L-Alanine [periplasm] + Sodium [periplasm] -> L-Alanine [cytosol] + Sodium [cytosol]. L-alanine transport in via sodium symport (periplasm), encoded by WP_047779965.1.
- Allantoin [periplasm] + H+ [periplasm] <-> Allantoin [cytosol] + H+ [cytosol]. Allantoin transport in via proton symport (periplasm), no gene assigned.
- L-Arabinose [cytosol] + H+ [periplasm] -> H+ [cytosol] + L-Arabinose [periplasm]. L-arabinose transport via proton antiport (periplasm), encoded by WP_047781150.1.
- Arsenite [cytosol] + ATP [cytosol] + H2O [cytosol] -> ADP [cytosol] + H+ [cytosol] + Phosphate [cytosol] + Arsenite [periplasm]. Arsenite efflux via ATP hydrolysis (periplasm) (EC 3.6.3.16), encoded by WP_047781038.1.
- H+ [periplasm] + Arsenate [periplasm] <-> Arsenate [cytosol] + H+ [cytosol]. Arsenate reversible transport via symport (periplasm), no gene assigned.
- ATP [cytosol] + H2O [cytosol] + L-Aspartate [periplasm] -> ADP [cytosol] + L-Aspartate [cytosol] + H+ [cytosol] + Phosphate [cytosol]. L-aspartate transport via ABC system (periplasm) (EC 3.6.3.21), encoded by WP_047780609.1 and WP_047780610.1 and WP_047780611.1 and WP_047780612.1.
- L-Aspartate [periplasm] + 2 H+ [periplasm] -> L-Aspartate [cytosol] + 2 H+ [cytosol]. Aspartate transport via proton symport (2 H) (periplasm), encoded by WP_047779566.1 or WP_082118996.1.
- L-Aspartate [periplasm] + 3 H+ [periplasm] -> L-Aspartate [cytosol] + 3 H+ [cytosol]. L-asparate transport via proton symport (3 H) (periplasm), encoded by WP_047779483.1 or WP_047782140.1 or WP_047782287.1.
- L-Aspartate [periplasm] + H+ [periplasm] -> L-Aspartate [cytosol] + H+ [cytosol]. L-aspartate transport in via proton symport (periplasm), encoded by WP_047782196.1.
- ATP [cytosol] + H2O [cytosol] + Butanesulfonate [periplasm] -> ADP [cytosol] + Butanesulfonate [cytosol] + H+ [cytosol] + Phosphate [cytosol]. Butanesulfonate transport via ABC system (periplasm), no gene assigned.
- Butyrate (n-C4:0) [periplasm] + H+ [periplasm] <-> Butyrate (n-C4:0) [cytosol] + H+ [cytosol]. Butyrate transport via proton symport, reversible (periplasm), encoded by WP_047782107.1.
- H+ [periplasm] + Benzoate [periplasm] -> H+ [cytosol] + Benzoate [cytosol]. Benzoate transport in via proton symport (periplasm), encoded by WP_047782427.1 or WP_082118996.1.
- ATP [cytosol] + H2O [cytosol] + Cys-Gly [periplasm] -> ADP [cytosol] + Cys-Gly [cytosol] + H+ [cytosol] + Phosphate [cytosol]. L-Cysteinylglycine (Cys-Gly) transport via ABC system (periplasm), encoded by WP_047780790.1 and WP_047780791.1 and WP_047780792.1 and WP_047780793.1 and WP_047780794.1.
- ATP [cytosol] + H2O [cytosol] + Choline [periplasm] -> ADP [cytosol] + Choline [cytosol] + H+ [cytosol] + Phosphate [cytosol]. Choline transport via ABC system (periplasm), encoded by (WP_047781016.1 and WP_047781017.1 and WP_047781018.1) or (WP_047781016.1 and WP_047781018.1 and WP_047781019.1).
- Choline [periplasm] + H+ [periplasm] -> Choline [cytosol] + H+ [cytosol]. Choline transport via proton symport (periplasm), encoded by WP_047779415.1.
- Citrate [periplasm] + H+ [periplasm] -> Citrate [cytosol] + H+ [cytosol]. CITt kt, encoded by WP_047781443.1.
- CO2 [periplasm] <-> CO2 [cytosol]. CO2 transporter via diffusion (periplasm), spontaneous (no gene).
- ATP [cytosol] + H2O [cytosol] + L-Carnitine [periplasm] -> ADP [cytosol] + L-Carnitine [cytosol] + H+ [cytosol] + Phosphate [cytosol]. L-carnitine transport via ABC system (periplasm), encoded by (WP_047781016.1 and WP_047781017.1 and WP_047781018.1) or (WP_047781016.1 and WP_047781018.1 and WP_047781019.1).
- L-Carnitine [periplasm] + H+ [periplasm] <-> L-Carnitine [cytosol] + H+ [cytosol]. L-carnitine outward transport (H+ antiport), encoded by WP_047780075.1 or WP_047781456.1.
- D-Carnitine [periplasm] + H+ [periplasm] <-> D-Carnitine [cytosol] + H+ [cytosol]. D-carnitine outward transport (H+ antiport), encoded by WP_047780075.1 or WP_047781456.1.
- Cytosine [periplasm] + H+ [periplasm] -> Cytosine [cytosol] + H+ [cytosol]. Cytosine transport in via proton symport (periplasm), encoded by WP_047779659.1.
- ATP [cytosol] + H2O [cytosol] + Crotonobetaine [periplasm] -> ADP [cytosol] + Crotonobetaine [cytosol] + H+ [cytosol] + Phosphate [cytosol]. Crotonobetaine transport via ABC system (periplasm), no gene assigned.
- Crotonobetaine [periplasm] + H+ [periplasm] <-> Crotonobetaine [cytosol] + H+ [cytosol]. Cronobetaine outward transport (H+ antiport), encoded by WP_047780075.1 or WP_047781456.1.
- Cytidine [periplasm] + H+ [periplasm] <-> Cytidine [cytosol] + H+ [cytosol]. Cytidine transport in via proton symport (periplasm), encoded by WP_047780683.1.
- ATP [cytosol] + H2O [cytosol] + Meso-2,6-Diaminoheptanedioate [periplasm] -> Meso-2,6-Diaminoheptanedioate [cytosol] + ADP [cytosol] + H+ [cytosol] + Phosphate [cytosol]. M-diaminopimelic acid ABC transport (periplasm), no gene assigned.
- 2-Dehydro-3-deoxy-D-gluconate [periplasm] + H+ [periplasm] <-> 2-Dehydro-3-deoxy-D-gluconate [cytosol] + H+ [cytosol]. 2-dehydro-3-deoxy-D-gluconate transport via proton symport, reversible (periplasm), encoded by WP_047782578.1.
- Dihydroxyacetone [periplasm] <-> Dihydroxyacetone [cytosol]. Dihydroxyacetone transport via facilitated diffusion (periplasm), no gene assigned.
- H+ [periplasm] + D-Lactate [periplasm] <-> H+ [cytosol] + D-Lactate [cytosol]. D-lactate transport via proton symport (periplasm), no gene assigned.
- H+ [periplasm] + Deoxyribose [periplasm] <-> H+ [cytosol] + Deoxyribose [cytosol]. Deoxy D ribose transport via proton symport periplasm, no gene assigned.
- H+ [periplasm] + D-Serine [periplasm] -> H+ [cytosol] + D-Serine [cytosol]. D-serine transport in via proton symport (periplasm), no gene assigned.
- Ethanol [periplasm] <-> Ethanol [cytosol]. Ethanol reversible transport via diffusion (periplasm), spontaneous (no gene).
- 2 Phosphate [cytosol] + D-Fructose 6-phosphate [periplasm] -> D-Fructose 6-phosphate [cytosol] + 2 Phosphate [periplasm]. Fructose-6-phosphate transport via phosphate antiport (periplasm), no gene assigned.
- Formaldehyde [periplasm] <-> Formaldehyde [cytosol]. Formaldehyde transport via diffusion (periplasm), spontaneous (no gene).
- GTP [cytosol] + H2O [cytosol] + Fe2+ [periplasm] -> Fe2+ [cytosol] + GDP [cytosol] + H+ [cytosol] + Phosphate [cytosol]. Iron (II) transport via ABC system (GTP) (periplasm), encoded by WP_047781207.1.
- GTP [cytosol] + H2O [cytosol] + Fe3+ [periplasm] -> Fe3+ [cytosol] + GDP [cytosol] + H+ [cytosol] + Phosphate [cytosol]. Iron (III) transport via ABC system (GTP) (periplasm), encoded by WP_047781207.1.
- ATP [cytosol] + Enterochelin [cytosol] + H2O [cytosol] -> ADP [cytosol] + H+ [cytosol] + Phosphate [cytosol] + Enterochelin [periplasm]. Enterochelin transport2 via ABC system periplasm, encoded by WP_047781573.1.
- Enterochelin [cytosol] + H+ [periplasm] -> H+ [cytosol] + Enterochelin [periplasm]. Enterochelin transport (secretion), encoded by WP_047781051.1.
- Formamide [cytosol] <-> Formamide [periplasm]. Formamide transport, no gene assigned.
- D-Fructuronate [periplasm] + H+ [periplasm] <-> D-Fructuronate [cytosol] + H+ [cytosol]. D-fructuronate transport via proton symport, reversible (periplasm), no gene assigned.
- L-Fucose [periplasm] + H+ [periplasm] <-> L-Fucose [cytosol] + H+ [cytosol]. L-fucose transport via proton symport (periplasm), no gene assigned.
- Fumarate [periplasm] + 2 H+ [periplasm] -> Fumarate [cytosol] + 2 H+ [cytosol]. Fumarate transport via proton symport (2 H) (periplasm), encoded by WP_047779566.1 or WP_082118996.1.
- Succinate [cytosol] + Fumarate [periplasm] <-> Fumarate [cytosol] + Succinate [periplasm]. Succinate:fumarate antiporter (periplasm), encoded by WP_047779483.1 or WP_047780755.1 or WP_047780807.1 or WP_047782140.1 or WP_047782287.1.
- 2 H+ [periplasm] + Succinate [periplasm] -> 2 H+ [cytosol] + Succinate [cytosol]. Succinate transport via proton symport (2 H) (periplasm), encoded by WP_047779566.1 or WP_082118996.1.
- Succinate [cytosol] + L-tartrate [periplasm] <-> L-tartrate [cytosol] + Succinate [periplasm]. Tartrate/succinate antiporter (periplasm), no gene assigned.
- 3 H+ [periplasm] + Succinate [periplasm] -> 3 H+ [cytosol] + Succinate [cytosol]. Succintate transport via proton symport (3 H) (periplasm), encoded by WP_047779483.1 or WP_047782140.1 or WP_047782287.1.
- Fumarate [periplasm] + 3 H+ [periplasm] -> Fumarate [cytosol] + 3 H+ [cytosol]. Fumarate transport via proton symport (3 H) (periplasm), encoded by WP_047779483.1 or WP_047780755.1 or WP_047780807.1 or WP_047782140.1 or WP_047782287.1.
- ATP [cytosol] + H2O [cytosol] + Sn-Glycero-3-phosphocholine [periplasm] -> ADP [cytosol] + Sn-Glycero-3-phosphocholine [cytosol] + H+ [cytosol] + Phosphate [cytosol]. Sn-glycerol-3-phosphocholine transport via ABC system (periplasm), no gene assigned.
- ATP [cytosol] + H2O [cytosol] + Sn-Glycero-3-phospho-1-inositol [periplasm] -> ADP [cytosol] + Sn-Glycero-3-phospho-1-inositol [cytosol] + H+ [cytosol] + Phosphate [cytosol]. Sn-glycerol-3-phosphoethanolamine transport via ABC system (periplasm), no gene assigned.
- ATP [cytosol] + H2O [cytosol] + Glycerophosphoserine [periplasm] -> ADP [cytosol] + Glycerophosphoserine [cytosol] + H+ [cytosol] + Phosphate [cytosol]. Sn-glycerol-3-phosphoserine transport via ABC system (periplasm), no gene assigned.
- 2 Phosphate [cytosol] + D-Glucose 6-phosphate [periplasm] -> D-Glucose 6-phosphate [cytosol] + 2 Phosphate [periplasm]. Glucose-6-phosphate transport via phosphate antiport (periplasm), no gene assigned.
- L-Galactonate [periplasm] + H+ [periplasm] -> L-Galactonate [cytosol] + H+ [cytosol]. L-galactonate transport via proton symport (periplasm), encoded by WP_047779733.1.
- D-Galactarate [periplasm] + H+ [periplasm] <-> D-Galactarate [cytosol] + H+ [cytosol]. D-galactarte transport via proton symport, reversible (periplasm), encoded by WP_047779733.1 or WP_047780204.1.
- D-Galacturonate [periplasm] + H+ [periplasm] <-> D-Galacturonate [cytosol] + H+ [cytosol]. D-galacturonate transport via proton symport, reversible (periplasm), encoded by WP_047780457.1 or WP_047781807.1.
- 2 Phosphate [cytosol] + D-Glucosamine 6-phosphate [periplasm] -> D-Glucosamine 6-phosphate [cytosol] + 2 Phosphate [periplasm]. D-Glucosamine 6-phosphate transport via phosphate antiport (periplasm), no gene assigned.
- D-Gluconate [periplasm] + H+ [periplasm] <-> D-Gluconate [cytosol] + H+ [cytosol]. D-gluconate transport via proton symport, reversible (periplasm), encoded by WP_047779485.1 or WP_047782358.1 or WP_047782767.1.
- D-Glucarate [periplasm] + H+ [periplasm] <-> D-Glucarate [cytosol] + H+ [cytosol]. D-glucarate transport via proton symport, reversible (periplasm), encoded by WP_047779733.1 or WP_047780204.1.
- D-Glucuronate [periplasm] + H+ [periplasm] <-> D-Glucuronate [cytosol] + H+ [cytosol]. D-glucuronate transport via proton symport, reversible (periplasm), encoded by WP_047780457.1 or WP_047781807.1 or WP_047782578.1.
- ATP [cytosol] + H2O [cytosol] + L-Glutamine [periplasm] -> ADP [cytosol] + L-Glutamine [cytosol] + H+ [cytosol] + Phosphate [cytosol]. L-glutamine transport via ABC system (periplasm) (EC 3.6.3.21), encoded by WP_047779436.1 and WP_047780341.1 and WP_047780886.1.
- ATP [cytosol] + H2O [cytosol] + L-Glutamate [periplasm] -> ADP [cytosol] + L-Glutamate [cytosol] + H+ [cytosol] + Phosphate [cytosol]. L-glutamate transport via ABC system (periplasm) (EC 3.6.3.21), encoded by WP_047780609.1 and WP_047780610.1 and WP_047780611.1 and WP_047780612.1.
- L-Glutamate [periplasm] + H+ [periplasm] <-> L-Glutamate [cytosol] + H+ [cytosol]. L-glutamate transport via proton symport, reversible (periplasm), encoded by WP_047782196.1.
- D-Glyceraldehyde [periplasm] <-> D-Glyceraldehyde [cytosol]. Glyceraldehyde facilitated diffusion (periplasm), encoded by WP_047782236.1.
- ATP [cytosol] + H2O [cytosol] + Glycine betaine [periplasm] -> ADP [cytosol] + Glycine betaine [cytosol] + H+ [cytosol] + Phosphate [cytosol]. Glycine betaine transport via ABC system (periplasm), encoded by (WP_047781016.1 and WP_047781017.1 and WP_047781018.1) or (WP_047781016.1 and WP_047781018.1 and WP_047781019.1).
- Glycine betaine [periplasm] + H+ [periplasm] -> Glycine betaine [cytosol] + H+ [cytosol]. Glycine betaine transport via proton symport (periplasm), encoded by WP_047781456.1.
- ATP [cytosol] + H2O [cytosol] + Glycerol 2-phosphate [periplasm] -> ADP [cytosol] + Glycerol 2-phosphate [cytosol] + H+ [cytosol] + Phosphate [cytosol]. Sn-Glycerol 2-phosphate transport via ABC system (periplasm), no gene assigned.
- Phosphate [cytosol] + Glycerol 3-phosphate [periplasm] -> Glycerol 3-phosphate [cytosol] + Phosphate [periplasm]. Glycerol-3-phosphate : phosphate antiporter (periplasm), encoded by WP_047782110.1.
- (R)-Glycerate [periplasm] + H+ [periplasm] <-> (R)-Glycerate [cytosol] + H+ [cytosol]. D-glycerate transport via proton symport, reversible (periplasm), encoded by WP_047779733.1 or WP_047780204.1.
- Glycolate [periplasm] + Sodium [periplasm] -> Glycolate [cytosol] + Sodium [cytosol]. Glycolate transport via sodium symport (periplasm), encoded by WP_047782199.1.
- Glycerol [cytosol] <-> Glycerol [periplasm]. Glycerol transport via channel (periplasm), encoded by WP_047782236.1 (can also be spontaneous).
- Glycine [periplasm] + Sodium [periplasm] -> Glycine [cytosol] + Sodium [cytosol]. Glycine transport in via sodium symport (periplasm), encoded by WP_047779965.1.
- ATP [cytosol] + Reduced glutathione [cytosol] + H2O [cytosol] -> ADP [cytosol] + H+ [cytosol] + Phosphate [cytosol] + Reduced glutathione [periplasm]. Glutathione export via ABC system (cytoplasm to periplasm), encoded by WP_047780426.1 or (WP_047781373.1 and WP_047781374.1).
- Guanine [periplasm] + H+ [periplasm] -> Guanine [cytosol] + H+ [cytosol]. Guanine transport in via proton symport (periplasm), encoded by WP_047780911.1 or WP_082118913.1.
- H2O [periplasm] <-> H2O [cytosol]. H2O transport via diffusion (periplasm), encoded by WP_047782201.1 (can also be spontaneous).
- Hydrogen sulfide [cytosol] -> Hydrogen sulfide [periplasm]. H2s transport (periplasm), spontaneous (no gene).
- H2 [periplasm] <-> H2 [cytosol]. Hydrogen transport diffusion (periplasm), spontaneous (no gene).
- H+ [periplasm] + Hexanoate (n-C6:0) [periplasm] <-> H+ [cytosol] + Hexanoate (n-C6:0) [cytosol]. Hexanoate transport via proton symport, reversible (periplasm), encoded by WP_047782107.1.
- H+ [periplasm] + L-Histidine [periplasm] <-> H+ [cytosol] + L-Histidine [cytosol]. L-histidine reversible transport via proton symport (periplasm), encoded by WP_047780186.1.
- L-Homoserine [cytosol] + H+ [periplasm] -> H+ [cytosol] + L-Homoserine [periplasm]. L-homoserineserine efflux via proton symport, encoded by WP_047779599.1 or WP_047780423.1.
- 3-(3-hydroxy-phenyl)propionate [periplasm] + H+ [periplasm] <-> 3-(3-hydroxy-phenyl)propionate [cytosol] + H+ [cytosol]. 3-(3-hydroxyphenyl)propionate transport via proton symport, reversible (periplasm), no gene assigned.
- H+ [periplasm] + Hypoxanthine [periplasm] -> H+ [cytosol] + Hypoxanthine [cytosol]. Hypoxanthine transport in via proton symport (periplasm), encoded by WP_047780911.1.
- H+ [periplasm] + Isocitrate [periplasm] <-> H+ [cytosol] + Isocitrate [cytosol]. ICITt kt, encoded by WP_047781443.1.
- H+ [periplasm] + L-Idonate [periplasm] <-> H+ [cytosol] + L-Idonate [cytosol]. L-idonate transport via proton symport, reversible (periplasm) (EC 3.6.3), encoded by WP_047782767.1.
- H+ [periplasm] + L-Isoleucine [periplasm] <-> H+ [cytosol] + L-Isoleucine [cytosol]. L-isoleucine reversible transport via proton symport (periplasm), encoded by WP_047781527.1.
- H+ [cytosol] + Indole [cytosol] -> H+ [periplasm] + Indole [periplasm]. Indole transport via proton symport, irreversible (periplasm), encoded by WP_047780443.1 or (WP_047780442.1 and WP_047780926.1) or (WP_047780442.1 and WP_047780926.1 and WP_047781891.1) or (WP_047780925.1 and WP_047780926.1 and WP_047781891.1).